Organism: Lupinus albus
Source: MapMan bin assignment (PLAZA 5.0)

Genes assigned to this bin (1):
- Lalb_Chr22g0350991

MapMan bin: Cell cycle organisation > DNA replication > initiation > GINS DNA replication fork maintenance complex > component PSF1
Identifier: 13.2.2.5.1
Parent bin: Cell cycle organisation > DNA replication > initiation > GINS DNA replication fork maintenance complex
